# Cysteine and methionine metabolism - Micromonospora sagamiensis
KEGG pathway msag00270
Organism: Micromonospora sagamiensis (Prokaryotes > Bacteria > Actinomycetota > Micromonospora)
Projected from a reference pathway through KEGG orthologs, so not all of it need apply to this organism.
Class: Metabolism > Amino acid metabolism

Methionine degradation (module M00035, complete in this genome)
Step 1: L-Methionine => S-Adenosyl-L-methionine. Orthophosphate + Diphosphate + S-Adenosyl-L-methionine <=> ATP + L-Methionine + H2O (R00177, EC 2.5.1.6). Catalysed by S-adenosylmethionine synthetase: metK-2 (GCM10017556_37450), metK (GCM10017556_46740), metK (GCM10017556_46970).
Step 2: S-Adenosyl-L-methionine => S-Adenosyl-L-homocysteine. S-Adenosyl-L-methionine + DNA cytosine <=> S-Adenosyl-L-homocysteine + 5-Methylcytosine in DNA (R04858, EC 2.1.1.37). Catalysed by DNA (cytosine-5)-methyltransferase 1: GCM10017556_23610, GCM10017556_23920, GCM10017556_37580.
Step 3: S-Adenosyl-L-homocysteine => L-Homocysteine. S-Adenosyl-L-homocysteine + H2O <=> Adenosine + L-Homocysteine (R00192, EC 3.13.2.1). Catalysed by adenosylhomocysteinase: ahcY (GCM10017556_35530).
Step 4: L-Serine + L-Homocysteine => L-Cystathionine. L-Serine + L-Homocysteine <=> L-Cystathionine + H2O (R01290, EC 4.2.1.22). Catalysed by cystathionine beta-synthase: GCM10017556_34720.

Methionine biosynthesis, aspartate => homoserine => methionine (module M00017, partly present)
Step 1: L-Aspartate => 4-Phospho-L-aspartate. ATP + L-Aspartate <=> ADP + 4-Phospho-L-aspartate (R00480, EC 2.7.2.4). Catalysed by aspartate kinase: GCM10017556_11910, GCM10017556_22070.
Step 2: 4-Phospho-L-aspartate => L-Aspartate 4-semialdehyde. L-Aspartate 4-semialdehyde + Orthophosphate + NADP+ <=> 4-Phospho-L-aspartate + NADPH + H+ (R02291, EC 1.2.1.11). Catalysed by aspartate-semialdehyde dehydrogenase: asd (GCM10017556_12860), asd (GCM10017556_22060).
Step 3: L-Aspartate 4-semialdehyde <=> L-Homoserine. L-Homoserine + NAD+ <=> L-Aspartate 4-semialdehyde + NADH + H+ (R01773, EC 1.1.1.3). Catalysed by homoserine dehydrogenase: GCM10017556_14020. Alternatively: L-Homoserine + NADP+ <=> L-Aspartate 4-semialdehyde + NADPH + H+ (R01775, EC 1.1.1.3). Catalysed by homoserine dehydrogenase: GCM10017556_14020.
Step 4: L-Homoserine <=> O-Succinyl-L-homoserine. Reaction R01777. No gene is listed for this step.
Step 5: O-Succinyl-L-homoserine => L-Cystathionine. O-Succinyl-L-homoserine + L-Cysteine <=> L-Cystathionine + Succinate (R03260, EC 2.5.1.48). Catalysed by cystathionine gamma-synthase: GCM10017556_34830.
Step 6: From the product of step 3: L-Homoserine => O-Phospho-L-homoserine. ATP + L-Homoserine <=> ADP + O-Phospho-L-homoserine (R01771, EC 2.7.1.39). Catalysed by homoserine kinase: thrB (GCM10017556_13980).
Step 7: O-Phospho-L-homoserine => L-Cystathionine. Reaction R13363. No gene is listed for this step.
Step 8: L-Cystathionine => L-Homocysteine. L-Cystathionine + H2O <=> L-Homocysteine + Ammonia + Pyruvate (R01286, EC 4.4.1.13). Catalysed by cysteine-S-conjugate beta-lyase: GCM10017556_01480.
Step 9: L-Homocysteine => L-Methionine. 5-Methyltetrahydrofolate + L-Homocysteine <=> Tetrahydrofolate + L-Methionine (R00946, EC 2.1.1.13). Catalysed by 5-methyltetrahydrofolate--homocysteine methyltransferase: metH (GCM10017556_49090).

Further reactions
  S-Adenosylmethioninamine => 5'-Methylthioadenosine. S-Adenosylmethioninamine + Putrescine <=> 5'-Methylthioadenosine + Spermidine (R01920, EC 2.5.1.16). Catalysed by spermidine synthase: speE1 (GCM10017556_27450).
  5'-Methylthioadenosine => S-Methyl-5-thio-D-ribose 1-phosphate. 5'-Methylthioadenosine + Orthophosphate <=> Adenine + S-Methyl-5-thio-D-ribose 1-phosphate (R01402, EC 2.4.2.28). Catalysed by 5'-methylthioadenosine phosphorylase: GCM10017556_35750.
  S-Methyl-5-thio-D-ribose 1-phosphate <=> S-Methyl-5-thio-D-ribulose 1-phosphate (R04420, EC 5.3.1.23). Catalysed by methylthioribose-1-phosphate isomerase: mtnA (GCM10017556_48180).
  L-Cystathionine <=> L-Cysteine. L-Cystathionine + H2O <=> L-Cysteine + Ammonia + 2-Oxobutanoate (R01001, EC 4.4.1.1). Catalysed by cystathionine gamma-lyase: cysA (GCM10017556_39180).
  L-Methionine => Methanethiol. L-Methionine + H2O <=> Methanethiol + Ammonia + 2-Oxobutanoate (R00654, EC 4.4.1.11). Catalysed by methionine-gamma-lyase: GCM10017556_06140.
  O-Acetyl-L-homoserine => L-Homocysteine. O-Acetyl-L-homoserine + Thiosulfate + Thioredoxin + H+ <=> L-Homocysteine + Sulfite + Thioredoxin disulfide + Acetate (R02026). Catalysed by cystathionine gamma-synthase: GCM10017556_34830.
  O-Acetyl-L-homoserine => L-Cystathionine. O-Acetyl-L-homoserine + L-Cysteine <=> L-Cystathionine + Acetate (R03217, EC 2.5.1.48). Catalysed by cystathionine gamma-synthase: GCM10017556_34830.
  O-Succinyl-L-homoserine => 2-Oxobutanoate. O-Succinyl-L-homoserine + H2O <=> 2-Oxobutanoate + Succinate + Ammonia (R00999, EC 2.5.1.48). Catalysed by cystathionine gamma-synthase: GCM10017556_34830.
  2-Oxobutanoate <=> (S)-2-Aminobutanoate. (S)-2-Aminobutanoate + 2-Oxoglutarate <=> 2-Oxobutanoate + L-Glutamate (R10991, EC 2.6.1.42). Catalysed by branched-chain amino acid aminotransferase: ilvE1 (GCM10017556_38890), GCM10017556_52680.
  (S)-2-Aminobutanoate => gamma-L-Glutamyl-L-2-aminobutyrate. ATP + L-Glutamate + (S)-2-Aminobutanoate <=> ADP + Orthophosphate + gamma-L-Glutamyl-L-2-aminobutyrate (R10993, EC 6.3.2.2). Catalysed by glutamate---cysteine ligase: gshA (GCM10017556_54330).
  O-Succinyl-L-homoserine => L-Homocysteine. O-Succinyl-L-homoserine + Hydrogen sulfide <=> L-Homocysteine + Succinate (R01288, EC 2.5.1.48). Catalysed by cystathionine gamma-synthase: GCM10017556_34830.
  L-Cysteine <=> Pyruvate. L-Cysteine + H2O <=> Hydrogen sulfide + Pyruvate + Ammonia (R00782, EC 4.4.1.1, 4.4.1.13, 4.4.1.28). Catalysed by cystathionine gamma-lyase: cysA; cysteine-S-conjugate beta-lyase: GCM10017556_01480; L-cysteine desulfidase: GCM10017556_01650, GCM10017556_29240.
  Mercaptopyruvate => Pyruvate. Mercaptopyruvate + Thioredoxin <=> Hydrogen sulfide + Pyruvate + Thioredoxin disulfide (R03105, EC 2.8.1.2). Catalysed by thiosulfate/3-mercaptopyruvate sulfurtransferase: GCM10017556_19680, GCM10017556_26430, sseA (GCM10017556_41210).
  L-Cystine => Thiocysteine. L-Cystine + H2O <=> Pyruvate + Ammonia + Thiocysteine (R02408, EC 4.4.1.1, 4.4.1.13). Catalysed by cystathionine gamma-lyase: cysA; cysteine-S-conjugate beta-lyase: GCM10017556_01480.
  L-Serine => Dehydroalanine. L-Serine <=> Dehydroalanine + H2O (R00590, EC 4.3.1.17). Catalysed by L-serine dehydratase: sdaA (GCM10017556_30960).
  O-Phospho-L-serine <=> 3-Phosphonooxypyruvate. O-Phospho-L-serine + 2-Oxoglutarate <=> 3-Phosphonooxypyruvate + L-Glutamate (R04173, EC 2.6.1.52). Catalysed by phosphoserine aminotransferase: serC (GCM10017556_30840).
  3-Phosphonooxypyruvate <=> 3-Phospho-D-glycerate. 3-Phospho-D-glycerate + NAD+ <=> 3-Phosphonooxypyruvate + NADH + H+ (R01513, EC 1.1.1.95). Catalysed by D-3-phosphoglycerate dehydrogenase / 2-oxoglutarate reductase: GCM10017556_04390, GCM10017556_38850.
  O-Acetyl-L-serine => S-Sulfo-L-cysteine. O-Acetyl-L-serine + Thiosulfate <=> S-Sulfo-L-cysteine + Acetate (R03132, EC 2.5.1.144). Catalysed by S-sulfo-L-cysteine synthase (O-acetyl-L-serine-dependent): GCM10017556_49490.
  (2R)-3-Sulfolactate <=> 3-Sulfopyruvate. (2R)-3-Sulfolactate + NAD+ <=> 3-Sulfopyruvate + NADH + H+ (R07136, EC 1.1.1.37). Catalysed by malate dehydrogenase: mdh (GCM10017556_16440).

Modules complete in this genome
  Methionine degradation (M00035)
  Cysteine biosynthesis, homocysteine + serine => cysteine (M00338)
